GPC6: predicted functional interactions
Reactome functional interaction network. Organism: Homo sapiens.

GPC6 has a predicted functional interaction (classifier score) with GPC4 (0.96), GPC5 (0.89).